Organism: Solanum tuberosum
Source: MapMan bin assignment (Mercator4 v7, UniTato)

Genes assigned to this bin (5):
Sotub09g011270 Soltu.DM.07G007820 Soltu.DM.09G004280 Soltu.DM.01G024400 Soltu.DM.10G024750

MapMan bin: Redox homeostasis > thiol-based redox regulation > peroxiredoxin activities > type-2 peroxiredoxin *(PrxII)
Identifier: 9.3.2.4
Parent bin: Redox homeostasis > thiol-based redox regulation > peroxiredoxin activities
